Path2Models BMID000000140964: Stilbenoid, diarylheptanoid and gingerol biosynthesis
Organism: Vitis vinifera
12 reactions and 16 genes.
The model assigns no subsystems; reactions are grouped by the KEGG pathway of their KEGG reaction, so a group may be only a fragment of its pathway. Arrows are two-way because the pipeline did not curate directions.

1. S-Adenosyl-L-methionine:caffeoyl-CoA 3-O-methyltransferase, EC 2.1.1.104
   H(+) + S-adenosyl-L-homocysteine + feruloyl-CoA <=> S-adenosyl-L-methionine + caffeoyl-CoA  (intracellular)
   Genes: LOC100233087 or LOC100243978 or LOC100250567
   KEGG R01942

2. S-adenosyl-L-methionine:trans-resveratrol 3,5-O-dimethyltransferase, EC 2.1.1.240
   2 H(+) + 2 S-adenosyl-L-homocysteine + pterostilbene <=> trans-resveratrol + 2 S-adenosyl-L-methionine  (intracellular)
   Genes: OMT2.1
   KEGG R09872

3. Malonyl-CoA:4-coumaroyl-CoA malonyltransferase (cyclizing), EC 2.3.1.95
   3 H(+) + 4-coumaroyl-CoA + 3 malonyl-CoA(5-) <=> 4 CoA + trans-resveratrol + 4 CO(2)  (intracellular)
   Genes: LOC100853820 or LOC100242994 or LOC100245181 or VINST1 or LOC100855299
   KEGG R01614

4. R04257, EC 1.14.-.-
   piceatannol <=> trans-resveratrol  (intracellular)
   Genes: LOC100245465 or LOC100246851
   KEGG R04257

5. Caffeoyl-CoA:quinate O-(3,4-dihydroxycinnamoyl)transferase, EC 2.3.1.133, 2.3.1.99, 3.1.2.-
   CoA + chlorogenate <=> caffeoyl-CoA + (-)-quinate  (intracellular)
   Genes: LOC100265530
   KEGG R01945

6. 5-O-caffeoylshikimic acid:shikimate hydroxycinnamoyltransferase, EC 2.3.1.133, 3.1.2.-
   CoA + caffeoylshikimate <=> caffeoyl-CoA + shikimate  (intracellular)
   Genes: LOC100265530
   KEGG R07433

7. p-coumaroyl-CoA:caffeoyl-CoA 3-hydroxylase, EC 1.14.13.-
   4-coumaroyl-CoA <=> caffeoyl-CoA  (intracellular)
   Genes: LOC100263633
   KEGG R07436

8. 4-Coumaroyl-CoA:shikimate O-(hydroxycinnamoyl)transferase, EC 2.3.1.133
   CoA + 4-coumaroylshikimate <=> 4-coumaroyl-CoA + shikimate  (intracellular)
   Genes: LOC100265530
   KEGG R02416

9. p-coumaroyl-CoA:quinate hydroxycinnamoyltransferase, EC 2.3.1.133
   CoA + trans-5-O-(4-coumaroyl)-D-quinate <=> 4-coumaroyl-CoA + (-)-quinate  (intracellular)
   Genes: LOC100265530
   KEGG R07432

10. trans-cinnamate,NADPH:oxygen oxidoreductase (4-hydroxylating), EC 1.14.13.11
   H2O + 4-coumaroyl-CoA + NADP(+) <=> H(+) + dioxygen + NADPH + (E)-cinnamoyl-CoA(4-)  (intracellular)
   Genes: LOC100251539 or LOC100253493 or LOC100267215
   KEGG R08815

11. trans-5-O-(4-coumaroyl)-D-quinate,NADPH:oxygen oxidoreductase (3'-hydorxylating), EC 1.14.13.36
   H(+) + trans-5-O-(4-coumaroyl)-D-quinate + dioxygen + NADPH <=> chlorogenate + H2O + NADP(+)  (intracellular)
   Genes: LOC100263633
   KEGG R04342

12. trans-5-O-(4-coumaroyl)-D-shikimate,NADPH:oxygen oxidoreductase (3'-hydorxylating), EC 1.14.13.36
   H2O + caffeoylshikimate + NADP(+) <=> H(+) + 4-coumaroylshikimate + dioxygen + NADPH  (intracellular)
   Genes: LOC100263633
   KEGG R06582

Genes: LOC100233087, LOC100243978, LOC100250567, LOC100265530, LOC100263633, LOC100251539, LOC100253493, LOC100267215, LOC100853820, LOC100242994, LOC100245181, VINST1, LOC100855299, LOC100245465, LOC100246851, OMT2.1